One subsystem of EMBL GEMs Bacillus ndiopicus, a genome-scale metabolic model of Bacillus ndiopicus: 44 reactions and 22 genes.
The model file names no subsystems; reactions are grouped by the subsystem or pathway that their identifiers have in BiGG, VMH, KEGG or MetaCyc, so a group may be only a fragment of its pathway.

1. Acyl-CoA dehydrogenase (butanoyl-CoA), EC 1.3.99.3
   Butanoyl-CoA + FAD ⇌ Crotonoyl-CoA + FADH2  (cytosol)
   Genes: WP_042478256.1 or WP_042478258.1

2. 3-hydroxyacyl-CoA dehydratase (3-hydroxybutanoyl-CoA), EC 4.2.1.55
   (S)-3-Hydroxybutanoyl-CoA ⇌ Crotonoyl-CoA + H2O  (cytosol)
   Genes: WP_042475700.1 or WP_042476713.1 or WP_042478260.1

3. Acyl-CoA dehydrogenase (hexanoyl-CoA), EC 1.3.99.3
   FAD + Hexanoyl-CoA (n-C6:0CoA) ⇌ FADH2 + Trans-Hex-2-enoyl-CoA  (cytosol)
   Genes: WP_042478256.1 or WP_042478258.1

4. 3-hydroxyacyl-CoA dehydratase (3-hydroxyhexanoyl-CoA), EC 4.2.1.74
   (S)-3-Hydroxyhexanoyl-CoA ⇌ H2O + Trans-Hex-2-enoyl-CoA  (cytosol)
   Genes: WP_042474861.1 or WP_042475700.1 or WP_042476593.1 or WP_042476713.1 or WP_042478260.1

5. Acyl-CoA dehydrogenase (octanoyl-CoA), EC 1.3.99.3
   FAD + Octanoyl-CoA (n-C8:0CoA) ⇌ FADH2 + Trans-Oct-2-enoyl-CoA  (cytosol)
   Genes: WP_042478256.1 or WP_042478258.1

6. 3-hydroxyacyl-CoA dehydratase (3-hydroxyoctanoyl-CoA), EC 4.2.1.74
   (S)-3-Hydroxyoctanoyl-CoA ⇌ H2O + Trans-Oct-2-enoyl-CoA  (cytosol)
   Genes: WP_042474861.1 or WP_042475700.1 or WP_042476593.1 or WP_042476713.1 or WP_042478260.1

7. Acyl-CoA dehydrogenase (dodecanoyl-CoA), EC 1.3.99.3
   Dodecanoyl-CoA (n-C12:0CoA) + FAD → Trans-Dodec-2-enoyl-CoA + FADH2  (cytosol)
   Genes: WP_042478256.1 or WP_042478258.1

8. 3-hydroxyacyl-CoA dehydratase (3-hydroxydodecanoyl-CoA), EC 4.2.1.74
   (S)-3-Hydroxydodecanoyl-CoA ⇌ Trans-Dodec-2-enoyl-CoA + H2O  (cytosol)
   Genes: WP_042475700.1 or WP_042476713.1 or WP_042478260.1

9. Acyl-CoA dehydrogenase (tetradecanoyl-CoA), EC 1.3.99.3
   FAD + Tetradecanoyl-CoA (n-C14:0CoA) ⇌ FADH2 + Trans-Tetradec-2-enoyl-CoA  (cytosol)
   Genes: WP_042478256.1 or WP_042478258.1

10. 3-cis-2-trans-enoyl-CoA isomerase, EC 5.3.3.8
   Tetradecenoyl-CoA (n-C14:1CoA) ⇌ Trans-Tetradec-2-enoyl-CoA  (cytosol)
   Genes: WP_042474715.1 or WP_042475700.1 or WP_042476713.1 or WP_042478260.1

11. 3-hydroxyacyl-CoA dehydratase (3-hydroxytetradecanoyl-CoA), EC 4.2.1.74
   (S)-3-Hydroxytetradecanoyl-CoA ⇌ H2O + Trans-Tetradec-2-enoyl-CoA  (cytosol)
   Genes: WP_042474861.1 or WP_042475700.1 or WP_042476593.1 or WP_042476713.1 or WP_042478260.1

12. Acyl-CoA dehydrogenase (hexadecanoyl-CoA), EC 1.3.99.3
   FAD + Palmitoyl-CoA (n-C16:0CoA) ⇌ FADH2 + Trans-Hexadec-2-enoyl-CoA  (cytosol)
   Genes: WP_042478256.1 or WP_042478258.1

13. 3-cis-2-trans-enoyl-CoA isomerase, EC 5.3.3.8
   Hexadecenoyl-CoA (n-C16:1CoA) ⇌ Trans-Hexadec-2-enoyl-CoA  (cytosol)
   Genes: WP_042474715.1 or WP_042475700.1 or WP_042476713.1 or WP_042478260.1

14. 3-hydroxyacyl-CoA dehydratase (3-hydroxyhexadecanoyl-CoA), EC 4.2.1.74
   (S)-3-Hydroxyhexadecanoyl-CoA ⇌ H2O + Trans-Hexadec-2-enoyl-CoA  (cytosol)
   Genes: WP_042474861.1 or WP_042475700.1 or WP_042476593.1 or WP_042476713.1 or WP_042478260.1

15. Acyl-CoA dehydrogenase (octadecanoyl-CoA)
   FAD + Stearoyl-CoA (n-C18:0CoA) ⇌ FADH2 + Trans-Octadec-2-enoyl-CoA  (cytosol)
   Genes: WP_042478256.1 or WP_042478258.1

16. 3-cis-2-trans-enoyl-CoA isomerase, EC 5.3.3.8
   Octadecenoyl-CoA (n-C18:1CoA) ⇌ Trans-Octadec-2-enoyl-CoA  (cytosol)
   Genes: WP_042474715.1 or WP_042475700.1 or WP_042476713.1 or WP_042478260.1

17. 3-hydroxyacyl-CoA dehydratase (3-hydroxyoctadecanoyl-CoA), EC 4.2.1.134
   (S)-3-Hydroxyoctadecanoyl-CoA ⇌ H2O + Trans-Octadec-2-enoyl-CoA  (cytosol)
   Genes: WP_042475700.1 or WP_042476713.1 or WP_042478260.1

18. Acetyl-CoA C-acetyltransferase, EC 2.3.1.9
   2 Acetyl-CoA ⇌ Acetoacetyl-CoA + CoA  (cytosol)
   Genes: WP_042470775.1 or WP_042472197.1 or WP_042476270.1

19. 3-hydroxyacyl-CoA dehydrogenase (acetoacetyl-CoA), EC 1.1.1.35
   Acetoacetyl-CoA + H+ + NADH ⇌ (S)-3-Hydroxybutanoyl-CoA + NAD+  (cytosol)
   Genes: WP_042475588.1 or WP_042479405.1

20. 3-hydroxyacyl-CoA dehydrogenase (acetoacetyl-CoA), EC 1.1.1.35
   (S)-3-Hydroxybutanoyl-CoA + NAD+ → Acetoacetyl-CoA + H+ + NADH  (cytosol)
   Genes: WP_042474715.1

21. Acetyl-CoA C-acyltransferase (butanoyl-CoA) (r), EC 2.3.1.9
   Acetyl-CoA + Butanoyl-CoA ⇌ 3-Oxohexanoyl-CoA + CoA  (cytosol)
   Genes: WP_042472197.1 or WP_042476270.1 or WP_042476842.1

22. 3-hydroxyacyl-CoA dehydrogenase (3-oxohexanoyl-CoA), EC 1.1.1.35
   3-Oxohexanoyl-CoA + H+ + NADH ⇌ (S)-3-Hydroxyhexanoyl-CoA + NAD+  (cytosol)
   Genes: WP_042475588.1 or WP_042476211.1 or WP_042479405.1

23. 3-hydroxyacyl-CoA dehydrogenase (3-oxohexanoyl-CoA), EC 1.1.1.35
   (S)-3-Hydroxyhexanoyl-CoA + NAD+ → 3-Oxohexanoyl-CoA + H+ + NADH  (cytosol)
   Genes: WP_042474715.1

24. Acetyl-CoA C-acyltransferase (hexanoyl-CoA) (r), EC 2.3.1.9
   Acetyl-CoA + Hexanoyl-CoA (n-C6:0CoA) ⇌ 3-Oxooctanoyl-CoA + CoA  (cytosol)
   Genes: WP_042476270.1 or WP_042476842.1

25. 3-hydroxyacyl-CoA dehydrogenase (3-oxooctanoyl-CoA), EC 1.1.1.35
   3-Oxooctanoyl-CoA + H+ + NADH ⇌ (S)-3-Hydroxyoctanoyl-CoA + NAD+  (cytosol)
   Genes: WP_042475588.1 or WP_042476211.1 or WP_042479405.1

26. 3-hydroxyacyl-CoA dehydrogenase (3-oxooctanoyl-CoA), EC 1.1.1.35
   (S)-3-Hydroxyoctanoyl-CoA + NAD+ → 3-Oxooctanoyl-CoA + H+ + NADH  (cytosol)
   Genes: WP_042474715.1

27. Acetyl-CoA C-acyltransferase (octanoyl-CoA) (r), EC 2.3.1.9
   Acetyl-CoA + Octanoyl-CoA (n-C8:0CoA) ⇌ 3-Oxodecanoyl-CoA + CoA  (cytosol)
   Genes: WP_042476270.1 or WP_042476842.1

28. 3-hydroxyacyl-CoA dehydrogenase (3-oxodecanoyl-CoA), EC 1.1.1.35
   3-Oxodecanoyl-CoA + H+ + NADH ⇌ (S)-3-Hydroxydecanoyl-CoA + NAD+  (cytosol)
   Genes: WP_042475588.1 or WP_042476211.1 or WP_042479405.1

29. 3-hydroxyacyl-CoA dehydratase (3-hydroxydecanoyl-CoA), EC 4.2.1.74
   (S)-3-Hydroxydecanoyl-CoA ⇌ Trans-Dec-2-enoyl-CoA + H2O  (cytosol)
   Genes: WP_042474861.1 or WP_042475700.1 or WP_042476593.1 or WP_042476713.1 or WP_042478260.1

30. Acyl-CoA dehydrogenase (decanoyl-CoA), EC 1.3.99.3
   Decanoyl-CoA (n-C10:0CoA) + FAD ⇌ Trans-Dec-2-enoyl-CoA + FADH2  (cytosol)
   Genes: WP_042478256.1 or WP_042478258.1

31. 3-hydroxyacyl-CoA dehydrogenase (3-oxodecanoyl-CoA), EC 1.1.1.35
   (S)-3-Hydroxydecanoyl-CoA + NAD+ → 3-Oxodecanoyl-CoA + H+ + NADH  (cytosol)
   Genes: WP_042474715.1

32. Acetyl-CoA C-acyltransferase (decanoyl-CoA) (r), EC 2.3.1.9
   3-Oxododecanoyl-CoA + CoA → Acetyl-CoA + Decanoyl-CoA (n-C10:0CoA)  (cytosol)
   Genes: WP_042476270.1

33. Acetyl-CoA C-acyltransferase (dodecanoyl-CoA) (r), EC 2.3.1.9
   Acetyl-CoA + Dodecanoyl-CoA (n-C12:0CoA) ⇌ 3-Oxotetradecanoyl-CoA + CoA  (cytosol)
   Genes: WP_042476270.1

34. 3-hydroxyacyl-CoA dehydrogenase (3-oxotetradecanoyl-CoA), EC 1.1.1.35
   3-Oxotetradecanoyl-CoA + H+ + NADH ⇌ (S)-3-Hydroxytetradecanoyl-CoA + NAD+  (cytosol)
   Genes: WP_042475588.1 or WP_042476211.1 or WP_042479405.1

35. 3-hydroxyacyl-CoA dehydrogenase (3-oxotetradecanoyl-CoA), EC 1.1.1.35
   (S)-3-Hydroxytetradecanoyl-CoA + NAD+ → 3-Oxotetradecanoyl-CoA + H+ + NADH  (cytosol)
   Genes: WP_042474715.1

36. Acetyl-CoA C-acyltransferase (tetradecanoyl-CoA) (r), EC 2.3.1.9
   Acetyl-CoA + Tetradecanoyl-CoA (n-C14:0CoA) ⇌ 3-Oxohexadecanoyl-CoA + CoA  (cytosol)
   Genes: WP_042476270.1 or WP_042476842.1

37. 3-hydroxyacyl-CoA dehydrogenase (3-oxohexadecanoyl-CoA), EC 1.1.1.35
   3-Oxohexadecanoyl-CoA + H+ + NADH ⇌ (S)-3-Hydroxyhexadecanoyl-CoA + NAD+  (cytosol)
   Genes: WP_042475588.1 or WP_042476211.1 or WP_042479405.1

38. 3-hydroxyacyl-CoA dehydrogenase (3-oxohexadecanoyl-CoA), EC 1.1.1.35
   (S)-3-Hydroxyhexadecanoyl-CoA + NAD+ → 3-Oxohexadecanoyl-CoA + H+ + NADH  (cytosol)
   Genes: WP_042474715.1

39. Acetyl-CoA carboxylase, EC 6.4.1.2
   Acetyl-CoA + ATP + Bicarbonate → ADP + H+ + Malonyl-CoA + Phosphate  (cytosol)
   Genes: (WP_042471665.1 and WP_042475884.1) or (WP_042473717.1 and WP_042473719.1 and WP_042474671.1 and WP_042474674.1 and WP_042478018.1)

40. Malonyl-CoA-ACP transacylase, EC 2.3.1.86
   Acyl carrier protein + Malonyl-CoA ⇌ CoA + Malonyl-[acyl-carrier protein]  (cytosol)

41. 3-hydroxyacyl-CoA dehydrogenase (3-oxododecanoyl-CoA), EC 1.1.1.35
   3-Oxododecanoyl-CoA + H+ + NADH ⇌ (S)-3-Hydroxydodecanoyl-CoA + NAD+  (cytosol)
   Genes: WP_042475588.1 or WP_042476211.1 or WP_042479405.1

42. 3-hydroxyacyl-CoA dehydrogenase (3-oxododecanoyl-CoA), EC 1.1.1.35
   (S)-3-Hydroxydodecanoyl-CoA + NAD+ → 3-Oxododecanoyl-CoA + H+ + NADH  (cytosol)
   Genes: WP_042474715.1

43. 3-hydroxyacyl-CoA dehydrogenase (3-oxooctadecanoyl-CoA), peroxisomal, EC 1.1.1.35
   3-Oxooctadecanoyl-CoA + H+ + NADH ⇌ (S)-3-Hydroxyoctadecanoyl-CoA + NAD+  (cytosol)
   Genes: WP_042475588.1 or WP_042479405.1

44. 3-hydroxyacyl-CoA dehydrogenase (3-oxooctadecanoyl-CoA), EC 1.1.1.35
   (S)-3-Hydroxyoctadecanoyl-CoA + NAD+ → 3-Oxooctadecanoyl-CoA + H+ + NADH  (cytosol)
   Genes: WP_042474715.1

Genes: WP_042470775.1, WP_042472197.1, WP_042476270.1, WP_042476842.1, WP_042471665.1, WP_042475884.1, WP_042473717.1, WP_042473719.1, WP_042474671.1, WP_042474674.1, WP_042478018.1, WP_042478256.1, WP_042478258.1, WP_042474715.1, WP_042475700.1, WP_042476713.1, WP_042478260.1, WP_042474861.1, WP_042476593.1, WP_042475588.1, WP_042479405.1, WP_042476211.1

Subsystem: Membrane Lipid Metabolism